Chorismate biosynthesis in Bacillus thermotolerans

Class: Metabolic intermediate biosynthesis. Proteins placed by automatic annotation (unreviewed entries).

Sub-pathway: chorismate from D-erythrose 4-phosphate and phosphoenolpyruvate
Step 2 of 7: 3-dehydroquinate synthase (EC 4.2.3.4). Genes: aroB (QY95_02749, A0A0F5HW87)
  7-phospho-2-dehydro-3-deoxy-D-arabino-heptonate = 3-dehydroquinate + phosphate [RHEA:21968]
Step 3 of 7: 3-dehydroquinate dehydratase (EC 4.2.1.10). Genes: aroQ (QY95_03051, A0A0F5HVI8)
  3-dehydroquinate = 3-dehydroshikimate + H2O [RHEA:21096]
Step 4 of 7: shikimate dehydrogenase (NADP(+)) (EC 1.1.1.25). Genes: aroE (QY95_02156, A0A0F5HTN1)
  shikimate + NADP(+) = 3-dehydroshikimate + NADPH + H(+) [RHEA:17737]
Step 5 of 7: shikimate kinase (EC 2.7.1.71). Genes: aroK (QY95_00929, A0A0F5I7S1)
  shikimate + ATP = 3-phosphoshikimate + ADP + H(+) [RHEA:13121]
Step 6 of 7: 3-phosphoshikimate 1-carboxyvinyltransferase (EC 2.5.1.19). Genes: aroA (QY95_02753, A0A0F5HWN4)
  3-phosphoshikimate + phosphoenolpyruvate = 5-O-(1-carboxyvinyl)-3-phosphoshikimate + phosphate [RHEA:21256]
Step 7 of 7: chorismate synthase (EC 4.2.3.5). Genes: aroC (QY95_02748, A0A0F5HWM9)
  5-O-(1-carboxyvinyl)-3-phosphoshikimate = chorismate + phosphate [RHEA:21020]
